Pathway: Streptomycin biosynthesis - Desulfomarina profundi
KEGG pathway dbk00521
Organism: Desulfomarina profundi (Prokaryotes > Bacteria > Thermodesulfobacteriota > Desulfomarina)
Genes are placed on KEGG's reference pathway by orthology. The organism may not use every step.
Only part of this genome's gene assignments is listed here.
Class: Metabolism > Biosynthesis of other secondary metabolites

[dTDP-L-Rha biosynthesis, Glc-1P => dTDP-L-Rha (module M00793, complete in this genome)]
Step 1: D-Glucose 1-phosphate => dTDP-glucose. dTTP + D-Glucose 1-phosphate <=> Diphosphate + dTDP-glucose (R02328, EC 2.7.7.24). Catalysed by glucose-1-phosphate thymidylyltransferase: rfbA (DGMP_01440).
Step 2: dTDP-glucose => dTDP-4-oxo-6-deoxy-D-glucose. dTDP-glucose <=> dTDP-4-oxo-6-deoxy-D-glucose + H2O (R06513, EC 4.2.1.46). Catalysed by dTDP-glucose 4,6-dehydratase: rmlB (DGMP_10370).
Step 3: dTDP-4-oxo-6-deoxy-D-glucose <=> dTDP-4-dehydro-beta-L-rhamnose (R06514, EC 5.1.3.13). Catalysed by dTDP-4-dehydrorhamnose 3,5-epimerase: rmlC (DGMP_10380), rfbC-2 (DGMP_12520).
Step 4: dTDP-4-dehydro-beta-L-rhamnose => dTDP-L-rhamnose. dTDP-L-rhamnose + NADP+ <=> dTDP-4-dehydro-beta-L-rhamnose + NADPH + H+ (R02777, EC 1.1.1.133). Catalysed by dTDP-4-dehydrorhamnose reductase: DGMP_01430.

[Further reactions]
* D-Glucose 6-phosphate <=> 1D-myo-Inositol 3-phosphate (R07324, EC 5.5.1.4). Catalysed by myo-inositol-1-phosphate synthase: DGMP_08030.
* D-Glucose => D-Glucose 6-phosphate. ATP + D-Glucose <=> ADP + D-Glucose 6-phosphate (R00299, EC 2.7.1.2). Catalysed by glucokinase: glk (DGMP_28880).

[Modules complete in this genome]
* dTDP-L-Rha biosynthesis, Glc-1P => dTDP-L-Rha (M00793)
